Fatty acid biosynthesis - Winslowiella toletana
KEGG pathway eto00061
Organism: Winslowiella toletana (Prokaryotes > Bacteria > Enterobacteria > Winslowiella)
Derived from the reference map by orthology, which does not show that the pathway is active here.
Class: Metabolism > Lipid metabolism

[Fatty acid biosynthesis, elongation (module M00083, complete in this genome)]
(1) Acetyl-[acyl-carrier protein] + Malonyl-[acyl-carrier protein] => Acetoacetyl-[acp]. Acetyl-[acyl-carrier protein] + Malonyl-[acyl-carrier protein] <=> Acetoacetyl-[acp] + CO2 + Acyl-carrier protein (R04355, EC 2.3.1.179, 2.3.1.41). Catalysed by 3-oxoacyl-[acyl-carrier-protein] synthase I: RIN69_09130, fabB (RIN69_15775); 3-oxoacyl-[acyl-carrier-protein] synthase II: RIN69_00290, RIN69_09145, fabF (RIN69_09445).
(2) Acetoacetyl-[acp] <=> (3R)-3-Hydroxybutanoyl-[acyl-carrier protein]. (3R)-3-Hydroxybutanoyl-[acyl-carrier protein] + NADP+ <=> Acetoacetyl-[acp] + NADPH + H+ (R04533, EC 1.1.1.100). Catalysed by 3-oxoacyl-[acyl-carrier protein] reductase: RIN69_00275, RIN69_08840, RIN69_09140, fabG (RIN69_09435).
(3) (3R)-3-Hydroxybutanoyl-[acyl-carrier protein] <=> But-2-enoyl-[acyl-carrier protein]. (3R)-3-Hydroxybutanoyl-[acyl-carrier protein] <=> But-2-enoyl-[acyl-carrier protein] + H2O (R04428, EC 4.2.1.59). Catalysed by 3-hydroxyacyl-[acyl-carrier protein] dehydratase / trans-2-decenoyl-[acyl-carrier protein] isomerase: fabA (RIN69_08445); 3-hydroxyacyl-[acyl-carrier-protein] dehydratase: fabZ (RIN69_04600).
(4) But-2-enoyl-[acyl-carrier protein] <=> Butyryl-[acp]. Butyryl-[acp] + NAD+ <=> But-2-enoyl-[acyl-carrier protein] + NADH + H+ (R04429, EC 1.3.1.9). Catalysed by enoyl-[acyl-carrier protein] reductase I: fabI (RIN69_12335). Alternatively: Butyryl-[acp] + NADP+ <=> But-2-enoyl-[acyl-carrier protein] + NADPH + H+ (R04430, EC 1.3.1.10). Catalysed by enoyl-[acyl-carrier protein] reductase I: fabI.
(5) Butyryl-[acp] + Malonyl-[acyl-carrier protein] => 3-Oxohexanoyl-[acp]. Butyryl-[acp] + Malonyl-[acyl-carrier protein] <=> 3-Oxohexanoyl-[acp] + CO2 + Acyl-carrier protein (R04952, EC 2.3.1.179, 2.3.1.41). Catalysed by 3-oxoacyl-[acyl-carrier-protein] synthase I: RIN69_09130, fabB; 3-oxoacyl-[acyl-carrier-protein] synthase II: RIN69_00290, RIN69_09145, fabF.
(6) 3-Oxohexanoyl-[acp] <=> (3R)-3-Hydroxyhexanoyl-[acyl-carrier protein]. (3R)-3-Hydroxyhexanoyl-[acyl-carrier protein] + NADP+ <=> 3-Oxohexanoyl-[acp] + NADPH + H+ (R04953, EC 1.1.1.100). Catalysed by 3-oxoacyl-[acyl-carrier protein] reductase: RIN69_00275, RIN69_08840, RIN69_09140, fabG.
(7) (3R)-3-Hydroxyhexanoyl-[acyl-carrier protein] <=> trans-Hex-2-enoyl-[acp]. (3R)-3-Hydroxyhexanoyl-[acyl-carrier protein] <=> trans-Hex-2-enoyl-[acp] + H2O (R04954, EC 4.2.1.59). Catalysed by 3-hydroxyacyl-[acyl-carrier protein] dehydratase / trans-2-decenoyl-[acyl-carrier protein] isomerase: fabA; 3-hydroxyacyl-[acyl-carrier-protein] dehydratase: fabZ.
(8) trans-Hex-2-enoyl-[acp] <=> Hexanoyl-[acp]. Hexanoyl-[acp] + NAD+ <=> trans-Hex-2-enoyl-[acp] + NADH + H+ (R04955, EC 1.3.1.9). Catalysed by enoyl-[acyl-carrier protein] reductase I: fabI. Alternatively: Hexanoyl-[acp] + NADP+ <=> trans-Hex-2-enoyl-[acp] + NADPH + H+ (R04956, EC 1.3.1.10). Catalysed by enoyl-[acyl-carrier protein] reductase I: fabI.
(9) Hexanoyl-[acp] + Malonyl-[acyl-carrier protein] => 3-Oxooctanoyl-[acp]. Hexanoyl-[acp] + Malonyl-[acyl-carrier protein] <=> 3-Oxooctanoyl-[acp] + CO2 + Acyl-carrier protein (R04957, EC 2.3.1.179, 2.3.1.41). Catalysed by 3-oxoacyl-[acyl-carrier-protein] synthase I: RIN69_09130, fabB; 3-oxoacyl-[acyl-carrier-protein] synthase II: RIN69_00290, RIN69_09145, fabF.
(10) 3-Oxooctanoyl-[acp] <=> (3R)-3-Hydroxyoctanoyl-[acyl-carrier protein]. (3R)-3-Hydroxyoctanoyl-[acyl-carrier protein] + NADP+ <=> 3-Oxooctanoyl-[acp] + NADPH + H+ (R04536, EC 1.1.1.100). Catalysed by 3-oxoacyl-[acyl-carrier protein] reductase: RIN69_00275, RIN69_08840, RIN69_09140, fabG.
(11) (3R)-3-Hydroxyoctanoyl-[acyl-carrier protein] <=> trans-Oct-2-enoyl-[acp]. (3R)-3-Hydroxyoctanoyl-[acyl-carrier protein] <=> trans-Oct-2-enoyl-[acp] + H2O (R04537, EC 4.2.1.59). Catalysed by 3-hydroxyacyl-[acyl-carrier protein] dehydratase / trans-2-decenoyl-[acyl-carrier protein] isomerase: fabA; 3-hydroxyacyl-[acyl-carrier-protein] dehydratase: fabZ.
(12) trans-Oct-2-enoyl-[acp] <=> Octanoyl-[acp]. Octanoyl-[acp] + NAD+ <=> trans-Oct-2-enoyl-[acp] + NADH + H+ (R04958, EC 1.3.1.9). Catalysed by enoyl-[acyl-carrier protein] reductase I: fabI. Alternatively: Octanoyl-[acp] + NADP+ <=> trans-Oct-2-enoyl-[acp] + NADPH + H+ (R04959, EC 1.3.1.10). Catalysed by enoyl-[acyl-carrier protein] reductase I: fabI.
(13) Octanoyl-[acp] + Malonyl-[acyl-carrier protein] => 3-Oxodecanoyl-[acp]. Octanoyl-[acp] + Malonyl-[acyl-carrier protein] <=> 3-Oxodecanoyl-[acp] + CO2 + Acyl-carrier protein (R04960, EC 2.3.1.179, 2.3.1.41). Catalysed by 3-oxoacyl-[acyl-carrier-protein] synthase I: RIN69_09130, fabB; 3-oxoacyl-[acyl-carrier-protein] synthase II: RIN69_00290, RIN69_09145, fabF.
(14) 3-Oxodecanoyl-[acp] <=> (3R)-3-Hydroxydecanoyl-[acyl-carrier protein]. (3R)-3-Hydroxydecanoyl-[acyl-carrier protein] + NADP+ <=> 3-Oxodecanoyl-[acp] + NADPH (R04534, EC 1.1.1.100). Catalysed by 3-oxoacyl-[acyl-carrier protein] reductase: RIN69_00275, RIN69_08840, RIN69_09140, fabG.
(15) (3R)-3-Hydroxydecanoyl-[acyl-carrier protein] <=> trans-Dec-2-enoyl-[acp]. (3R)-3-Hydroxydecanoyl-[acyl-carrier protein] <=> trans-Dec-2-enoyl-[acp] + H2O (R04535, EC 4.2.1.59). Catalysed by 3-hydroxyacyl-[acyl-carrier protein] dehydratase / trans-2-decenoyl-[acyl-carrier protein] isomerase: fabA; 3-hydroxyacyl-[acyl-carrier-protein] dehydratase: fabZ.
(16) trans-Dec-2-enoyl-[acp] <=> Decanoyl-[acp]. Decanoyl-[acp] + NAD+ <=> trans-Dec-2-enoyl-[acp] + NADH + H+ (R04961, EC 1.3.1.9). Catalysed by enoyl-[acyl-carrier protein] reductase I: fabI. Alternatively: Decanoyl-[acp] + NADP+ <=> trans-Dec-2-enoyl-[acp] + NADPH + H+ (R04962, EC 1.3.1.10). Catalysed by enoyl-[acyl-carrier protein] reductase I: fabI.
(17) Decanoyl-[acp] + Malonyl-[acyl-carrier protein] => 3-Oxododecanoyl-[acp]. Decanoyl-[acp] + Malonyl-[acyl-carrier protein] <=> 3-Oxododecanoyl-[acp] + CO2 + Acyl-carrier protein (R04963, EC 2.3.1.179, 2.3.1.41). Catalysed by 3-oxoacyl-[acyl-carrier-protein] synthase I: RIN69_09130, fabB; 3-oxoacyl-[acyl-carrier-protein] synthase II: RIN69_00290, RIN69_09145, fabF.
(18) 3-Oxododecanoyl-[acp] <=> (3R)-3-Hydroxydodecanoyl-[acyl-carrier protein]. (3R)-3-Hydroxydodecanoyl-[acyl-carrier protein] + NADP+ <=> 3-Oxododecanoyl-[acp] + NADPH + H+ (R04964, EC 1.1.1.100). Catalysed by 3-oxoacyl-[acyl-carrier protein] reductase: RIN69_00275, RIN69_08840, RIN69_09140, fabG.
(19) (3R)-3-Hydroxydodecanoyl-[acyl-carrier protein] <=> trans-Dodec-2-enoyl-[acp]. (3R)-3-Hydroxydodecanoyl-[acyl-carrier protein] <=> trans-Dodec-2-enoyl-[acp] + H2O (R04965, EC 4.2.1.59). Catalysed by 3-hydroxyacyl-[acyl-carrier protein] dehydratase / trans-2-decenoyl-[acyl-carrier protein] isomerase: fabA; 3-hydroxyacyl-[acyl-carrier-protein] dehydratase: fabZ.
(20) trans-Dodec-2-enoyl-[acp] <=> Dodecanoyl-[acyl-carrier protein]. Dodecanoyl-[acyl-carrier protein] + NAD+ <=> trans-Dodec-2-enoyl-[acp] + NADH + H+ (R04724, EC 1.3.1.9). Catalysed by enoyl-[acyl-carrier protein] reductase I: fabI. Alternatively: Dodecanoyl-[acyl-carrier protein] + NADP+ <=> trans-Dodec-2-enoyl-[acp] + NADPH + H+ (R04725, EC 1.3.1.10). Catalysed by enoyl-[acyl-carrier protein] reductase I: fabI.
(21) Dodecanoyl-[acyl-carrier protein] + Malonyl-[acyl-carrier protein] => 3-Oxotetradecanoyl-[acp]. Dodecanoyl-[acyl-carrier protein] + Malonyl-[acyl-carrier protein] <=> 3-Oxotetradecanoyl-[acp] + CO2 + Acyl-carrier protein (R04726, EC 2.3.1.179, 2.3.1.41). Catalysed by 3-oxoacyl-[acyl-carrier-protein] synthase I: RIN69_09130, fabB; 3-oxoacyl-[acyl-carrier-protein] synthase II: RIN69_00290, RIN69_09145, fabF.
(22) 3-Oxotetradecanoyl-[acp] <=> (3R)-3-Hydroxytetradecanoyl-[acyl-carrier protein]. (3R)-3-Hydroxytetradecanoyl-[acyl-carrier protein] + NADP+ <=> 3-Oxotetradecanoyl-[acp] + NADPH + H+ (R04566, EC 1.1.1.100). Catalysed by 3-oxoacyl-[acyl-carrier protein] reductase: RIN69_00275, RIN69_08840, RIN69_09140, fabG.
(23) (3R)-3-Hydroxytetradecanoyl-[acyl-carrier protein] <=> trans-Tetradec-2-enoyl-[acp]. (3R)-3-Hydroxytetradecanoyl-[acyl-carrier protein] <=> trans-Tetradec-2-enoyl-[acp] + H2O (R04568, EC 4.2.1.59). Catalysed by 3-hydroxyacyl-[acyl-carrier protein] dehydratase / trans-2-decenoyl-[acyl-carrier protein] isomerase: fabA; 3-hydroxyacyl-[acyl-carrier-protein] dehydratase: fabZ.
(24) trans-Tetradec-2-enoyl-[acp] <=> Tetradecanoyl-[acp]. Tetradecanoyl-[acp] + NAD+ <=> trans-Tetradec-2-enoyl-[acp] + NADH + H+ (R04966, EC 1.3.1.9). Catalysed by enoyl-[acyl-carrier protein] reductase I: fabI. Alternatively: Tetradecanoyl-[acp] + NADP+ <=> trans-Tetradec-2-enoyl-[acp] + NADPH + H+ (R04967, EC 1.3.1.10). Catalysed by enoyl-[acyl-carrier protein] reductase I: fabI.
(25) Tetradecanoyl-[acp] + Malonyl-[acyl-carrier protein] => 3-Oxohexadecanoyl-[acp]. Tetradecanoyl-[acp] + Malonyl-[acyl-carrier protein] <=> 3-Oxohexadecanoyl-[acp] + CO2 + Acyl-carrier protein (R04968, EC 2.3.1.179, 2.3.1.41). Catalysed by 3-oxoacyl-[acyl-carrier-protein] synthase I: RIN69_09130, fabB; 3-oxoacyl-[acyl-carrier-protein] synthase II: RIN69_00290, RIN69_09145, fabF.
(26) 3-Oxohexadecanoyl-[acp] <=> (3R)-3-Hydroxypalmitoyl-[acyl-carrier protein]. (3R)-3-Hydroxypalmitoyl-[acyl-carrier protein] + NADP+ <=> 3-Oxohexadecanoyl-[acp] + NADPH + H+ (R04543, EC 1.1.1.100). Catalysed by 3-oxoacyl-[acyl-carrier protein] reductase: RIN69_00275, RIN69_08840, RIN69_09140, fabG.
(27) (3R)-3-Hydroxypalmitoyl-[acyl-carrier protein] <=> trans-Hexadec-2-enoyl-[acp]. (3R)-3-Hydroxypalmitoyl-[acyl-carrier protein] <=> trans-Hexadec-2-enoyl-[acp] + H2O (R04544, EC 4.2.1.59). Catalysed by 3-hydroxyacyl-[acyl-carrier protein] dehydratase / trans-2-decenoyl-[acyl-carrier protein] isomerase: fabA; 3-hydroxyacyl-[acyl-carrier-protein] dehydratase: fabZ.
(28) trans-Hexadec-2-enoyl-[acp] <=> Hexadecanoyl-[acp]. Hexadecanoyl-[acp] + NAD+ <=> trans-Hexadec-2-enoyl-[acp] + NADH + H+ (R04969, EC 1.3.1.9). Catalysed by enoyl-[acyl-carrier protein] reductase I: fabI. Alternatively: Hexadecanoyl-[acp] + NADP+ <=> trans-Hexadec-2-enoyl-[acp] + NADPH + H+ (R04970, EC 1.3.1.10). Catalysed by enoyl-[acyl-carrier protein] reductase I: fabI.

[Fatty acid biosynthesis, initiation (module M00082, complete in this genome)]
(1) Acetyl-CoA <=> Malonyl-CoA. ATP + Acetyl-CoA + HCO3- <=> ADP + Orthophosphate + Malonyl-CoA (R00742, EC 6.4.1.2). Catalysed by acetyl-CoA carboxylase, biotin carboxylase subunit: accC (RIN69_02235); acetyl-CoA carboxylase carboxyl transferase subunit alpha: accA (RIN69_04625); acetyl-CoA carboxylase carboxyl transferase subunit beta: accD (RIN69_15690); acetyl-CoA carboxylase biotin carboxyl carrier protein: accB (RIN69_02240).
(2) Malonyl-CoA => Malonyl-[acyl-carrier protein]. Malonyl-CoA + Acyl-carrier protein <=> CoA + Malonyl-[acyl-carrier protein] (R01626, EC 2.3.1.39). Catalysed by [acyl-carrier-protein] S-malonyltransferase: RIN69_08900, fabD (RIN69_09430).
(3) From the substrate of step 1: Acetyl-CoA => Acetyl-[acyl-carrier protein]. Reaction R01624. No gene is listed for this step.
(4) Acetyl-[acyl-carrier protein] + Malonyl-[acyl-carrier protein] => Acetoacetyl-[acp]. Reaction R04355 (RIN69_09130, fabB, RIN69_00290, RIN69_09145, fabF), as in step 1 of module M00083.
  Alternative to steps 3-4: Acetyl-CoA + Malonyl-[acyl-carrier protein] => Acetoacetyl-[acp]. Acetyl-CoA + Malonyl-[acyl-carrier protein] <=> Acetoacetyl-[acp] + CoA + CO2 (R10707, EC 2.3.1.180). Catalysed by 3-oxoacyl-[acyl-carrier-protein] synthase III: RIN69_06295, RIN69_09425.

[Further reactions]
  Hexadecanoic acid => Palmitoyl-CoA. ATP + Hexadecanoic acid + CoA <=> AMP + Palmitoyl-CoA + Diphosphate (R01280, EC 6.2.1.3). Catalysed by long-chain-fatty-acid---CoA ligase: fadD (RIN69_12900).
  Acyl-[acyl-carrier protein] + Malonyl-[acyl-carrier protein] => 3-Oxoacyl-[acyl-carrier protein]. Acyl-[acyl-carrier protein] + Malonyl-[acyl-carrier protein] <=> 3-Oxoacyl-[acyl-carrier protein] + CO2 + Acyl-carrier protein (R02768, EC 2.3.1.179, 2.3.1.41). Catalysed by 3-oxoacyl-[acyl-carrier-protein] synthase I: RIN69_09130, fabB; 3-oxoacyl-[acyl-carrier-protein] synthase II: RIN69_00290, RIN69_09145, fabF.
  3-Oxoacyl-[acyl-carrier protein] <=> (3R)-3-Hydroxyacyl-[acyl-carrier protein]. (3R)-3-Hydroxyacyl-[acyl-carrier protein] + NADP+ <=> 3-Oxoacyl-[acyl-carrier protein] + NADPH + H+ (R02767, EC 1.1.1.100). Catalysed by 3-oxoacyl-[acyl-carrier protein] reductase: RIN69_00275, RIN69_08840, RIN69_09140, fabG.
  (3R)-3-Hydroxyacyl-[acyl-carrier protein] <=> trans-2,3-Dehydroacyl-[acyl-carrier protein]. (3R)-3-Hydroxyacyl-[acyl-carrier protein] <=> trans-2,3-Dehydroacyl-[acyl-carrier protein] + H2O (R10208, EC 4.2.1.59). Catalysed by 3-hydroxyacyl-[acyl-carrier protein] dehydratase / trans-2-decenoyl-[acyl-carrier protein] isomerase: fabA; 3-hydroxyacyl-[acyl-carrier-protein] dehydratase: fabZ.
  trans-2,3-Dehydroacyl-[acyl-carrier protein] <=> Acyl-[acyl-carrier protein]. Acyl-[acyl-carrier protein] + NAD+ <=> trans-2,3-Dehydroacyl-[acyl-carrier protein] + NADH + H+ (R01403, EC 1.3.1.9). Catalysed by enoyl-[acyl-carrier protein] reductase I: fabI.
  trans-2,3-Dehydroacyl-[acyl-carrier protein] <=> Acyl-[acyl-carrier protein]. Acyl-[acyl-carrier protein] + NADP+ <=> trans-2,3-Dehydroacyl-[acyl-carrier protein] + NADPH + H+ (R01404, EC 1.3.1.10). Catalysed by enoyl-[acyl-carrier protein] reductase I: fabI.
  Hexadecanoyl-[acp] + Malonyl-[acyl-carrier protein] => 3-Oxostearoyl-[acp]. Hexadecanoyl-[acp] + Malonyl-[acyl-carrier protein] <=> 3-Oxostearoyl-[acp] + Acyl-carrier protein + CO2 (R07762, EC 2.3.1.179, 2.3.1.41). Catalysed by 3-oxoacyl-[acyl-carrier-protein] synthase I: RIN69_09130, fabB; 3-oxoacyl-[acyl-carrier-protein] synthase II: RIN69_00290, RIN69_09145, fabF.
  3-Oxostearoyl-[acp] <=> (3R)-3-Hydroxyoctadecanoyl-[acyl-carrier protein]. 3-Oxostearoyl-[acp] + NADPH + H+ <=> (3R)-3-Hydroxyoctadecanoyl-[acyl-carrier protein] + NADP+ (R07763, EC 1.1.1.100). Catalysed by 3-oxoacyl-[acyl-carrier protein] reductase: RIN69_00275, RIN69_08840, RIN69_09140, fabG.
  (3R)-3-Hydroxyoctadecanoyl-[acyl-carrier protein] <=> (2E)-Octadecenoyl-[acp]. (3R)-3-Hydroxyoctadecanoyl-[acyl-carrier protein] <=> (2E)-Octadecenoyl-[acp] + H2O (R07764, EC 2.3.1.-, 4.2.1.-). Catalysed by 3-hydroxyacyl-[acyl-carrier-protein] dehydratase: fabZ.
  (2E)-Octadecenoyl-[acp] <=> Octadecanoyl-[acyl-carrier protein]. (2E)-Octadecenoyl-[acp] + NADH + H+ <=> Octadecanoyl-[acyl-carrier protein] + NAD+ (R07765, EC 1.3.1.9). Catalysed by enoyl-[acyl-carrier protein] reductase I: fabI.
  trans-Dec-2-enoyl-[acp] <=> cis-Dec-3-enoyl-[acp] (R07639, EC 5.3.3.14). Catalysed by 3-hydroxyacyl-[acyl-carrier protein] dehydratase / trans-2-decenoyl-[acyl-carrier protein] isomerase: fabA.
  Long-chain fatty acid => Long-chain acyl-CoA. ATP + Long-chain fatty acid + CoA <=> AMP + Diphosphate + Long-chain acyl-CoA (R00390, EC 6.2.1.3). Catalysed by long-chain-fatty-acid---CoA ligase: fadD.

[Other genes on the map]
  RIN69_00280: acyl carrier protein [K02078]
  RIN69_00940: acyl carrier protein [K02078]
  RIN69_08850: phosphopantetheine-binding protein [K02078]
  RIN69_09080: phosphopantetheine-binding protein [K02078]
  RIN69_09085: acyl carrier protein [K02078]
  acpP (RIN69_09440): acyl carrier protein [K02078]

[Modules complete in this genome]
  beta-Oxidation, acyl-CoA synthesis (M00086)
  Fatty acid biosynthesis, initiation (M00082)
  Fatty acid biosynthesis, elongation (M00083)
